Organism: Verticillium longisporum. Proteins placed by automatic annotation (unreviewed entries).

Sub-pathway: sirohydrochlorin from precorrin-2
Step 1 of 1: precorrin-2 dehydrogenase (EC 1.3.1.76). Genes: BN1708_011995 (A0A0G4L5H5), BN1708_004465 (A0A0G4M0L0)
  precorrin-2 + NAD(+) = sirohydrochlorin + NADH + 2 H(+) [RHEA:15613]

Pathway: siroheme biosynthesis (porphyrin-containing compound metabolism) in Verticillium longisporum.
